Organism: Megasphaera micronuciformis F0359. Proteins placed by automatic annotation (unreviewed entries).

Member: thymidylate synthase (EC 2.1.1.45). Genes: thyA (HMPREF9429_00233, E2Z9X7)
  dUMP + (6R)-5,10-methylene-5,6,7,8-tetrahydrofolate = 7,8-dihydrofolate + dTMP [RHEA:12104]

Pathway: dTTP biosynthesis (pyrimidine metabolism) in Megasphaera micronuciformis F0359.
